# Bostr.13671s0104 targets

Organism: Boechera stricta
Source: PlantRegMap
Method: promoter motif matches that lie in conserved elements or pass the FunTFBS conservation filter

Targets with a functional binding site (FunTFBS) (2):
Bostr.10689s0140, Bostr.25993s0037

Targets with a motif in a conserved element (19):
Bostr.12863s0002, Bostr.25219s0304, Bostr.13158s0024, Bostr.7128s0220, Bostr.25219s0036, Bostr.25219s0093, Bostr.25542s0025, Bostr.15774s0233, Bostr.10199s0044, Bostr.3359s0100, Bostr.7128s0221, Bostr.10273s0238, Bostr.26959s0156, Bostr.0556s0175, Bostr.0568s0257, Bostr.25542s0024, Bostr.2570s0021, Bostr.25993s0248, Bostr.7128s0149
